Peptidoglycan recycling in Arminella tubonensis

Class: Cell wall biogenesis. Proteins placed by automatic annotation (unreviewed entries).

Member: anhydro-N-acetylmuramic acid kinase (EC 2.7.1.170). Genes: anmK (CPY51_16870, A0A2W4D7C8)
  1,6-anhydro-N-acetyl-beta-muramate + ATP + H2O = N-acetyl-D-muramate 6-phosphate + ADP + H(+) [RHEA:24952]
